L-leucine degradation in Tachuris rubrigastra

Class: Amino-acid degradation. Proteins placed by automatic annotation (unreviewed entries).

Sub-pathway: (S)-3-hydroxy-3-methylglutaryl-CoA from 3-isovaleryl-CoA
Step 1 of 3: isovaleryl-CoA dehydrogenase (EC 1.3.8.4); short-chain acyl-CoA dehydrogenase (EC 1.3.8.1). Genes: Ivd (TACRUB_R13873, A0A7K4WK89)
  3-methylbutanoyl-CoA + oxidized [electron-transfer flavoprotein] + H(+) = 3-methylbut-2-enoyl-CoA + reduced [electron-transfer flavoprotein] [RHEA:12276]
  hexanoyl-CoA + oxidized [electron-transfer flavoprotein] + H(+) = (2E)-hexenoyl-CoA + reduced [electron-transfer flavoprotein] [RHEA:43464]
  butanoyl-CoA + oxidized [electron-transfer flavoprotein] + H(+) = (2E)-butenoyl-CoA + reduced [electron-transfer flavoprotein] [RHEA:24004]
  pentanoyl-CoA + oxidized [electron-transfer flavoprotein] + H(+) = (2E)-pentenoyl-CoA + reduced [electron-transfer flavoprotein] [RHEA:43456]
Step 2 of 3: methylcrotonoyl-CoA carboxylase (EC 6.4.1.4). Genes: Mccc2 (TACRUB_R11886, A0A7K4WKM1)
  3-methylbut-2-enoyl-CoA + hydrogencarbonate + ATP = 3-methyl-(2E)-glutaconyl-CoA + ADP + phosphate + H(+) [RHEA:13589]
